N(7)-methylguanine-tRNA biosynthesis in Hepatoplasma crinochetorum (SeqCode)

Class: tRNA modification. Proteins placed by automatic annotation (unreviewed entries).

Member: tRNA (guanine(46)-N(7))-methyltransferase (EC 2.1.1.33). Genes: trmB (HEPPS_02640, A0A0G7ZND5)
  guanosine(46) in tRNA + S-adenosyl-L-methionine = N(7)-methylguanosine(46) in tRNA + S-adenosyl-L-homocysteine [RHEA:42708]
